A KEGG organism pathway
Organism: Jatrophihabitans sp. GAS493 (Prokaryotes > Bacteria > Actinomycetota > Jatrophihabitans)
Derived from the reference map by orthology, which does not show that the pathway is active here.
Only part of this genome's gene assignments is listed here.

## Reactions
* (Indol-3-yl)acetamide => Indole-3-acetate. (Indol-3-yl)acetamide + H2O <=> Indole-3-acetate + Ammonia (R03096, EC 3.5.1.4). Catalysed by amidase: SAMN05892883_4303.
* Glutaryl-CoA => Crotonoyl-CoA. Glutaryl-CoA + Electron-transferring flavoprotein <=> Crotonoyl-CoA + Reduced electron-transferring flavoprotein + CO2 (R02488, EC 1.3.8.6). Catalysed by glutaryl-CoA dehydrogenase: SAMN05892883_4037.

The pathway described above: Tryptophan metabolism - Jatrophihabitans sp. GAS493
KEGG pathway jat00380
Class: Metabolism > Amino acid metabolism
